Organism: Amborella trichopoda
Source: MapMan bin assignment (PLAZA 5.0)

Mevalonate pathway (7):
ATR0081G016, ATR0561G047, ATR0605G381, ATR0751G151, ATR0757G171, ATR0796G169, ATR1145G078

Methylerythritol phosphate (MEP) pathway (12):
ATR0716G058, ATR0782G058, ATR0661G112, ATR1089G013, ATR0829G124, ATR0315G023, ATR0580G266, ATR0730G147, ATR0733G156, ATR0767G264, ATR0706G160, ATR0115G030

Isoprenyl diphosphate biosynthesis (4):
ATR0374G001, ATR0661G103, ATR0733G213, ATR0751G035

Terpene biosynthesis (19):
ATR0225G038, ATR0681G003, ATR0730G101, ATR0225G043, ATR0804G021, ATR0763G008, ATR0681G307, ATR0626G349, ATR0743G079, ATR0065G003, ATR0743G034, ATR0693G090, ATR0763G229, ATR0804G022, ATR0804G039, ATR0763G205, ATR0584G266, ATR0767G085, ATR0804G017

Cycloartenol biosynthesis (3):
ATR0626G349, ATR0693G049, ATR0739G162

Carotenoid biosynthesis (26):
ATR0716G023, ATR0705G033, ATR0763G075, ATR0772G108, ATR0705G050, ATR0829G022, ATR1125G077, ATR0561G173, ATR0568G144, ATR0069G016, ATR0820G109, ATR0807G145, ATR1126G066, ATR1093G052, ATR0733G233, ATR0006G040, ATR0605G328, ATR0737G142, ATR0661G531, ATR0815G009, ATR0697G097, ATR0088G045, ATR0661G510, ATR0605G380, ATR0605G288,
ATR0001G007

MapMan bin: Secondary metabolism > terpenoids
Identifier: 9.1
Parent bin: Secondary metabolism
Child terms with annotated genes: Secondary metabolism > terpenoids > mevalonate pathway (7); Secondary metabolism > terpenoids > methylerythritol phosphate (MEP) pathway (12); Secondary metabolism > terpenoids > isoprenyl diphosphate biosynthesis (4); Secondary metabolism > terpenoids > terpene biosynthesis (19); Secondary metabolism > terpenoids > cycloartenol biosynthesis (3); Secondary metabolism > terpenoids > carotenoid biosynthesis (26)
